# Lipid metabolism > lipid degradation > triacylglycerol lipase activities > diacyl-/triacylglycerol lipase activities > lipase (ATGL)

Organism: Oryza brachyantha
Source: MapMan bin assignment (PLAZA 5.0)

Genes assigned to this bin (1):
- LOC102707816 (patatin-like phospholipase domain-containing protein 4)

Identifier: 5.7.1.2.4
Parent bin: Lipid metabolism > lipid degradation > triacylglycerol lipase activities > diacyl-/triacylglycerol lipase activities
